Polyamine metabolism > polyamine degradation
Cucumis sativus, MapMan bin assignment (MapMan store resource 536)

Identifier: 8.5
Parent bin: Polyamine metabolism
Child terms with annotated genes: Polyamine metabolism > polyamine degradation > copper-containing amine oxidase (CuAO) (6); Polyamine metabolism > polyamine degradation > FAD-dependent polyamine oxidase activities (4)

Polyamine metabolism > polyamine degradation > copper-containing amine oxidase (CuAO) (6):
csav3_5g003790 csav3_5g003800 csav3_6g038130 csav3_6g038140 csav3_6g038150 csav3_7g022600

Polyamine metabolism > polyamine degradation > FAD-dependent polyamine oxidase activities (4):
csav3_2g001470 csav3_4g007490 csav3_7g030830 csav3_4g032140
